Lysine degradation - Aeromonas sanarellii
KEGG pathway asaa00310
Organism: Aeromonas sanarellii (Prokaryotes > Bacteria > other Gammaproteobacteria > Aeromonas)
Projected from a reference pathway through KEGG orthologs, so not all of it need apply to this organism.
Class: Metabolism > Amino acid metabolism

[Reactions]
- 5-Oxopentanoate <=> Glutarate. 5-Oxopentanoate + NAD+ + H2O <=> Glutarate + NADH + H+ (R02401, EC 1.2.1.20). Catalysed by succinate-semialdehyde dehydrogenase / glutarate-semialdehyde dehydrogenase: KXJ75_17000.
- Crotonoyl-CoA => (S)-3-Hydroxybutanoyl-CoA. (S)-3-Hydroxybutanoyl-CoA <=> Crotonoyl-CoA + H2O (R03026, EC 4.2.1.17). Catalysed by 3-hydroxyacyl-CoA dehydrogenase / enoyl-CoA hydratase / 3-hydroxybutyryl-CoA epimerase: fadJ (KXJ75_11520); 3-hydroxyacyl-CoA dehydrogenase / enoyl-CoA hydratase / 3-hydroxybutyryl-CoA epimerase / enoyl-CoA isomerase: fadB (KXJ75_23915).
- (S)-3-Hydroxybutanoyl-CoA <=> Acetoacetyl-CoA. (S)-3-Hydroxybutanoyl-CoA + NAD+ <=> Acetoacetyl-CoA + NADH + H+ (R01975, EC 1.1.1.35). Catalysed by 3-hydroxyacyl-CoA dehydrogenase / enoyl-CoA hydratase / 3-hydroxybutyryl-CoA epimerase: fadJ; 3-hydroxyacyl-CoA dehydrogenase / enoyl-CoA hydratase / 3-hydroxybutyryl-CoA epimerase / enoyl-CoA isomerase: fadB.
- L-Lysine <=> D-Lysine (R00460, EC 5.1.1.10). Catalysed by amino-acid racemase: KXJ75_19880; amino-acid racemase: alr (KXJ75_09325).
- [Dihydrolipoyllysine-residue succinyltransferase] S-glutaryldihydrolipoyllysine => Glutaryl-CoA. Glutaryl-CoA + Enzyme N6-(dihydrolipoyl)lysine <=> CoA + [Dihydrolipoyllysine-residue succinyltransferase] S-glutaryldihydrolipoyllysine (R02571, EC 2.3.1.61). Catalysed by 2-oxoglutarate dehydrogenase E2 component (dihydrolipoamide succinyltransferase): odhB (KXJ75_10200).
- Enzyme N6-(dihydrolipoyl)lysine => Enzyme N6-(lipoyl)lysine. Enzyme N6-(dihydrolipoyl)lysine + NAD+ <=> Enzyme N6-(lipoyl)lysine + NADH + H+ (R07618, EC 1.8.1.4). Catalysed by dihydrolipoyl dehydrogenase: lpdA (KXJ75_02655).
- 5-Aminopentanal => 5-Aminopentanoate. 5-Aminopentanal + NAD+ + H2O <=> 5-Aminopentanoate + NADH + H+ (R12215, EC 1.2.1.19). Catalysed by aminobutyraldehyde dehydrogenase: KXJ75_02910.

[Compounds on the reference map, across all species]
Acetyl-CoA; 2-Oxoglutarate; Glycine; Succinate; L-Lysine; Thiamin diphosphate; Butanoyl-CoA; Acetoacetate; 2-Oxoadipate; Acetoacetyl-CoA; L-Pipecolate; 5-Aminopentanoate; N6-(L-1,3-Dicarboxypropyl)-L-lysine; (S)-2,3,4,5-Tetrahydropyridine-2-carboxylate; Carnitine; Glutarate; Glutaryl-CoA; D-Lysine; Crotonoyl-CoA; L-2-Aminoadipate; 5-Aminopentanamide; (R)-2-Hydroxyglutarate; (3S)-3,6-Diaminohexanoate; (S)-3-Hydroxybutanoyl-CoA; 4-Trimethylammoniobutanal; 4-Trimethylammoniobutanoate; (3S,5S)-3,5-Diaminohexanoate; Procollagen 5-hydroxy-L-lysine; (3S)-3-Hydroxy-N6,N6,N6-trimethyl-L-lysine; Cadaverine; Protein lysine; N6-Acetyl-L-lysine; 5-Acetamidopentanoate; (S)-2-Hydroxyglutarate; 6-Amino-2-oxohexanoate; 5-Oxopentanoate; 5-Phosphooxy-L-lysine; (S)-5-Amino-3-oxohexanoic acid; N6,N6,N6-Trimethyl-L-lysine; D-Lysopine; L-2-Aminoadipate 6-semialdehyde; Delta1-Piperideine-2-carboxylate; 5-(D-Galactosyloxy)-L-lysine-procollagen; (2R,5S)-2,5-Diaminohexanoate; L-3-Aminobutyryl-CoA; Protein N6-methyl-L-lysine; Protein N6,N6-dimethyl-L-lysine; Protein N6,N6,N6-trimethyl-L-lysine; 6-Acetamido-2-oxohexanoate; 2-Amino-5-oxohexanoate; [Dihydrolipoyllysine-residue succinyltransferase] S-glutaryldihydrolipoyllysine; 5-Aminopentanal; Enzyme N6-(lipoyl)lysine; Enzyme N6-(dihydrolipoyl)lysine; L-Hydroxylysine; 4-Carboxy-1-hydroxybutyryl-ThPP

[Related pathways]
- Citrate cycle (TCA cycle); Lysine biosynthesis; Biotin metabolism
